L-phenylalanine degradation in Fusarium oligoseptatum

Class: Amino-acid degradation. Proteins placed by automatic annotation (unreviewed entries).

Sub-pathway: acetoacetate and fumarate from L-phenylalanine
Step 6 of 6: fumarylacetoacetase (EC 3.7.1.2). Genes: CEP52_012102 (A0A428T004), CEP52_011688 (A0A428T256), CEP52_007217 (A0A428TP73), CEP52_001490 (A0A428UJC6)
  4-fumarylacetoacetate + H2O = acetoacetate + fumarate + H(+) [RHEA:10244]

Not placed at a step:
Other members. Genes: CEP52_014917 (A0A428SHU1), CEP52_012103 (A0A428SZY3), CEP52_012104 (A0A428T011), CEP52_007888 (A0A428TKQ1), CEP52_006350 (A0A428TTD9), CEP52_006013 (A0A428TV36), CEP52_005172 (A0A428TZW5)
